Murein Recycling in Kingella kingae Vir5453
Subsystem of EMBL GEMs Kingella kingae Vir5453, a genome-scale metabolic model of Kingella kingae Vir5453. It holds 29 reactions and 23 genes.
The model file names no subsystems; reactions are grouped by the subsystem or pathway that their identifiers have in BiGG, VMH, KEGG or MetaCyc, so a group may be only a fragment of its pathway.

- H2O + Two disacharide linked murein units, pentapeptide crosslinked tetrapeptide (A2pm->D-ala) (middle of chain) → Two linked disacharide pentapeptide and tetrapeptide murein units (uncrosslinked, middle of chain) in the periplasm. Murein D,D-endopeptidase (murein5px4p) (periplasm), encoded by DQN52_RS04925.
- H2O + Three disacharide linked murein units (tetrapeptide crosslinked tetrapeptide (A2pm->D-ala) & tetrapeptide corsslinked tetrapeptide (A2pm->D-ala)) (middle of chain) → Three disacharide linked murein units (tetrapeptide crosslinked tetrapeptide (A2pm->D-ala), one uncrosslinked tetrapaptide) (middle of chain) in the periplasm. Murein D,D-endopeptidase (murein4px4px4p) (periplasm), encoded by DQN52_RS04925.
- Three disacharide linked murein units (tetrapeptide crosslinked tetrapeptide (A2pm->D-ala), one uncrosslinked tetrapaptide) (middle of chain) → N-Acetyl-D-glucosamine(anhydrous)N-Acetylmuramyl-tetrapeptide + Two disacharide linked murein units, tetrapeptide corsslinked tetrapeptide (A2pm->D-ala) (middle of chain) in the periplasm. Murein lytic transglycosylase (murein4px4p4p) (periplasm), encoded by WP_003791333.1 or WP_032133868.1 or WP_038305706.1 or WP_038316436.1 or WP_038317069.1.
- N-Acetyl-D-glucosamine(anhydrous)N-Acetylmuramyl-tetrapeptide + H2O → L-alanine-D-glutamate-meso-2,6-diaminoheptanedioate-D-alanine + N-Acetyl-D-glucosamine(anhydrous)N-Acetylmuramic acid in the periplasm. N-Acetyl-D-glucosamine(anhydrous)N-Acetylmuramyl-tetrapeptide amidase (periplasm), encoded by WP_038317314.1.
- ATP [cytosol] + H2O [cytosol] + L-alanine-D-glutamate-meso-2,6-diaminoheptanedioate-D-alanine [periplasm] → L-alanine-D-glutamate-meso-2,6-diaminoheptanedioate-D-alanine [cytosol] + ADP [cytosol] + H+ [cytosol] + Phosphate [cytosol]. Tetrapeptide (LalaDgluMdapDala) transport via ABC system (periplasm), encoded by oppC and oppB and WP_038317687.1 and WP_038317689.1 and WP_043903206.1.
- L-alanine-D-glutamate-meso-2,6-diaminoheptanedioate-D-alanine + H2O → L-alanine-D-glutamate-meso-2,6-diaminoheptanedioate + D-Alanine in the cytosol. Tetrapeptide L,D-carboxypeptidase, encoded by WP_038317419.1.
- L-alanine-D-glutamate-meso-2,6-diaminoheptanedioate + ATP + UDP-N-acetylmuramate → ADP + H+ + Phosphate + UDP-N-acetylmuramoyl-L-alanyl-D-gamma-glutamyl-meso-2,6-diaminopimelate in the cytosol. UDP-N-acetylmuramate:L-alanyl-gamma-D-glutamyl-meso-diaminopimelate ligase, encoded by WP_038317637.1.
- L-alanine-D-glutamate-meso-2,6-diaminoheptanedioate-D-alanine + ATP + UDP-N-acetylmuramate → ADP + H+ + Phosphate + UDP-N-acetylmuramoyl-L-alanyl-D-gamma-glutamyl-meso-2,6-diaminopimelate-D-alanine in the cytosol. UDP-N-acetylmuramate:L-alanyl-gamma-D-glutamyl-meso-diaminopimelate-D-alanine ligase, encoded by WP_038317637.1.
- H2O + UDP-N-acetylmuramoyl-L-alanyl-D-gamma-glutamyl-meso-2,6-diaminopimelate-D-alanine → D-Alanine + UDP-N-acetylmuramoyl-L-alanyl-D-gamma-glutamyl-meso-2,6-diaminopimelate in the cytosol. UDP-N-acetylmuramoyl-L-alanyl-D-gamma-glutamyl-meso-2,6-diaminopimelate-D-alanine L,D-carboxypeptidase, encoded by WP_038317419.1.
- N-Acetyl-D-glucosamine(anhydrous)N-Acetylmuramic acid [periplasm] + H+ [periplasm] → N-Acetyl-D-glucosamine(anhydrous)N-Acetylmuramic acid [cytosol] + H+ [cytosol]. GlcNAc-anhMurNAc transport in via proton symport (periplasm), encoded by WP_038316868.1.
- N-Acetyl-D-glucosamine(anhydrous)N-Acetylmuramic acid + H2O → N-Acetyl-D-glucosamine + 1,6-anhydrous-N-Acetylmuramate in the cytosol. N-Acetyl-D-glucosamine(anhydrous)N-Acetylmuramyl beta -1,4-N-acetylglucosaminidase, encoded by WP_038316308.1.
- N-Acetyl-D-glucosamine + ATP → N-Acetyl-D-glucosamine 6-phosphate + ADP + H+ in the cytosol. N-acetylglucosamine kinase (EC 2.7.1.59), no gene assigned.
- 1,6-anhydrous-N-Acetylmuramate + ATP + H2O → N-acetylmuramate 6-phosphate + ADP + H+ in the cytosol. 1,6-anhydrous-N-Acetylmuramate kinase, encoded by WP_043903141.1.
- N-Acetyl-D-glucosamine(anhydrous)N-Acetylmuramyl-tetrapeptide [periplasm] + H+ [periplasm] → N-Acetyl-D-glucosamine(anhydrous)N-Acetylmuramyl-tetrapeptide [cytosol] + H+ [cytosol]. GlcNAc-anhMurNAc tetrapeptide transport in via proton symport (periplasm), encoded by WP_038316868.1.
- N-Acetyl-D-glucosamine(anhydrous)N-Acetylmuramyl-tetrapeptide + H2O → L-alanine-D-glutamate-meso-2,6-diaminoheptanedioate-D-alanine + N-Acetyl-D-glucosamine(anhydrous)N-Acetylmuramic acid in the cytosol. N-Acetyl-D-glucosamine(anhydrous)N-Acetylmuramyl-tetrapeptide amidase, encoded by WP_038311924.1.
- N-Acetyl-D-glucosamine(anhydrous)N-Acetylmuramyl-tetrapeptide + H2O → D-Alanine + N-Acetyl-D-glucosamine(anhydrous)N-Acetylmuramyl-tripeptide in the cytosol. N-Acetyl-D-glucosamine(anhydrous)N-Acetylmuramyl-tetrapeptide L,D-carboxypeptidase, encoded by WP_038317419.1.
- N-Acetyl-D-glucosamine(anhydrous)N-Acetylmuramyl-tripeptide + H2O → L-alanine-D-glutamate-meso-2,6-diaminoheptanedioate + N-Acetyl-D-glucosamine(anhydrous)N-Acetylmuramic acid in the cytosol. N-Acetyl-D-glucosamine(anhydrous)N-Acetylmuramyl-tripeptide amidase, encoded by WP_038311924.1.
- N-Acetyl-D-glucosamine(anhydrous)N-Acetylmuramyl-tripeptide + H2O → N-Acetyl-D-glucosamine + 1,6-anhydrous-N-Acetylmuramyl-tripeptide in the cytosol. N-Acetyl-D-glucosamine(anhydrous)N-Acetylmuramyl-tripeptide beta -1,4-N-acetylglucosaminidase, encoded by WP_038316308.1.
- 1,6-anhydrous-N-Acetylmuramyl-tripeptide + H2O → L-alanine-D-glutamate-meso-2,6-diaminoheptanedioate + 1,6-anhydrous-N-Acetylmuramate in the cytosol. Anhydrous-N-Acetylmuramyl-tripeptide amidase, encoded by WP_038311924.1.
- N-Acetyl-D-glucosamine(anhydrous)N-Acetylmuramyl-tetrapeptide + H2O → N-Acetyl-D-glucosamine + 1,6-anhydrous-N-Acetylmuramyl-tetrapeptide in the cytosol. N-Acetyl-D-glucosamine(anhydrous)N-Acetylmuramyl-tetrapeptide beta -1,4-N-acetylglucosaminidase, encoded by WP_038316308.1.
- 1,6-anhydrous-N-Acetylmuramyl-tetrapeptide + H2O → L-alanine-D-glutamate-meso-2,6-diaminoheptanedioate-D-alanine + 1,6-anhydrous-N-Acetylmuramate in the cytosol. Anhydrous-N-Acetylmuramyl-tetrapeptide amidase, encoded by WP_038311924.1.
- 1,6-anhydrous-N-Acetylmuramyl-tetrapeptide + H2O → D-Alanine + 1,6-anhydrous-N-Acetylmuramyl-tripeptide in the cytosol. Anhydrous-N-Acetylmuramyl-tetrapeptide L,D-carboxypeptidase, encoded by WP_038317419.1.
- H2O + Two disacharide linked murein units, tetrapeptide corsslinked tetrapeptide (A2pm->D-ala) (middle of chain) → Two linked disacharide tetrapeptide murein units (uncrosslinked, middle of chain) in the periplasm. Murein D,D-endopeptidase (murein4px4p) (periplasm), encoded by DQN52_RS04925.
- Two linked disacharide tetrapeptide murein units (uncrosslinked, middle of chain) → 2 N-Acetyl-D-glucosamine(anhydrous)N-Acetylmuramyl-tetrapeptide in the periplasm. Murein lytic transglycosylase (murein4p4p) (periplasm), encoded by WP_003791333.1 or WP_032133868.1 or WP_038305706.1 or WP_038316436.1 or WP_038317069.1.
- H2O + Two disacharide linked murein units, pentapeptide corsslinked tripeptide (A2pm->A2pm) (middle of chain) → Two linked disacharide pentapeptide and tripeptide murein units (uncrosslinked, middle of chain) in the periplasm. Murein L,D-endopeptidase (murein5px3p) (periplasm), encoded by DQN52_RS09100 or WP_026036315.1 or WP_038317064.1 or WP_043903030.1 or WP_043903221.1.
- Two linked disacharide tetrapeptide and tripeptide murein units (uncrosslinked, middle of chain) → N-Acetyl-D-glucosamine(anhydrous)N-Acetylmuramyl-tripeptide + N-Acetyl-D-glucosamine(anhydrous)N-Acetylmuramyl-tetrapeptide in the periplasm. Murein lytic transglycosylase (murein4p3p) (periplasm), encoded by WP_003791333.1 or WP_032133868.1 or WP_038305706.1 or WP_038316436.1 or WP_038317069.1.
- N-Acetyl-D-glucosamine(anhydrous)N-Acetylmuramyl-tripeptide + H2O → L-alanine-D-glutamate-meso-2,6-diaminoheptanedioate + N-Acetyl-D-glucosamine(anhydrous)N-Acetylmuramic acid in the periplasm. N-Acetyl-D-glucosamine(anhydrous)N-Acetylmuramyl-tripeptide amidase (periplasm), encoded by WP_038317314.1.
- N-Acetyl-D-glucosamine(anhydrous)N-Acetylmuramyl-tripeptide [periplasm] + H+ [periplasm] → N-Acetyl-D-glucosamine(anhydrous)N-Acetylmuramyl-tripeptide [cytosol] + H+ [cytosol]. GlcNAc-anhMurNAc tripeptide transport in via proton symport (periplasm), encoded by WP_038316868.1.
- Two linked disacharide tripeptide murein units (uncrosslinked, middle of chain) → 2 N-Acetyl-D-glucosamine(anhydrous)N-Acetylmuramyl-tripeptide in the periplasm. Murein lytic transglycosylase (murein3p3p) (periplasm), encoded by WP_003791333.1 or WP_032133868.1 or WP_038305706.1 or WP_038316436.1 or WP_038317069.1.

Genes: WP_038317419.1, oppC, oppB, WP_038317687.1, WP_038317689.1, WP_043903206.1, WP_038311924.1, WP_038317314.1, WP_038316308.1, WP_038316868.1, WP_043903141.1, DQN52_RS04925, DQN52_RS09100, WP_026036315.1, WP_038317064.1, WP_043903030.1, WP_043903221.1, WP_003791333.1, WP_032133868.1, WP_038305706.1, WP_038316436.1, WP_038317069.1, WP_038317637.1